One subsystem of Path2Models BMID000000142508, a genome-scale metabolic model of Candida orthopsilosis (strain 90-125): 12 reactions and 13 genes.
The model assigns no subsystems; reactions are grouped by the KEGG pathway of their KEGG reaction, so a group may be only a fragment of its pathway. Arrows are two-way because the pipeline did not curate directions.

reaction | equation | compartment | EC | gene rule | PMID
ATP:(R)-glycerate 3-phosphotransferase | H(+) + 3-phospho-D-glycerate + ADP <=> D-glycerate + ATP | intracellular | 2.7.1.31 | CORT_0D01130 | -
ATP:glycerone phosphotransferase | H(+) + ADP + glycerone phosphate <=> ATP + glycerone | intracellular | 2.7.1.29 | DAK2 [CORT_0G01070] | -
Phospholipid:1,2-diacyl-sn-glycerol O-acyltransferase | H(+) + phospholipid derivative + 1,2-diacyl-sn-glycerol <=> a triacylglycerol + monoacylglycerol phosphate | intracellular | 2.3.1.158 | LRO1 [CORT_0B11180] | -
triacylglycerol acylhydrolase | H2O + a triacylglycerol <=> H(+) + 1,2-diacyl-sn-glycerol + fatty acid anion | intracellular | 3.1.1.3, 3.1.1.34, 3.1.1.79 | CORT_0D06530 or CORT_0E01130 | -
1,2-diacyl-sn-glycerol 3-phosphate phosphohydrolase | 1,2-diacyl-sn-glycerol + phosphate <=> a 1,2-diacylglycerol-3-phosphate + H2O | intracellular | 3.1.3.4, 3.1.3.81 | SMP2 [CORT_0A13480] or CORT_0A12290 | -
acyl-CoA:1-acyl-sn-glycerol-3-phosphate 2-O-acyltransferase | a 1,2-diacylglycerol-3-phosphate + CoA <=> 1-acyl-sn-glycerol 3-phosphate + acyl-CoA | intracellular | 2.3.1.51 | SLC1 [CORT_0B04270] or LPT1 [CORT_0C05730] or CORT_0D06530 | -
acyl-CoA:sn-glycerol-3-phosphate 1-O-acyltransferase | CoA + 1-acyl-sn-glycerol 3-phosphate <=> acyl-CoA + sn-glycerol 3-phosphate(2-) | intracellular | 2.3.1.15 | CORT_0A09980 or SCT1 [CORT_0B03620] | -
acyl-CoA:1,2-diacyl-sn-glycerol O-acyltransferase | CoA + a triacylglycerol <=> acyl-CoA + 1,2-diacyl-sn-glycerol | intracellular | 2.3.1.20 | CORT_0D06530 or CORT_0E01130 | -
1,2-diacyl-sn-glycerol acylhydrolase | H2O + 1,2-diacyl-sn-glycerol <=> H(+) + a monoacylglycerol + fatty acid anion | intracellular | 3.1.1.-, 3.1.1.3, 3.1.1.79 | CORT_0D06530 or CORT_0E01130 | -
ATP:1,2-diacylglycerol 3-phosphotransferase | H(+) + a 1,2-diacylglycerol-3-phosphate + ADP <=> ATP + 1,2-diacyl-sn-glycerol | intracellular | 2.7.1.107 | CORT_0A12290 or SMP2 [CORT_0A13480] | -
sn-glycerol-3-phosphate phosphohydrolase | H2O + sn-glycerol 3-phosphate(2-) <=> alditol + phosphate | intracellular | 3.1.3.21 | RHR2 [CORT_0D07450] or GUT1 [CORT_0D03400] | -
ATP:glycerol 3-phosphotransferase | H(+) + sn-glycerol 3-phosphate(2-) + ADP <=> ATP + alditol | intracellular | 2.7.1.30 | GUT1 [CORT_0D03400] or RHR2 [CORT_0D07450] | -

Genes: CORT_0D01130, LRO1, CORT_0D06530, CORT_0E01130, SMP2, CORT_0A12290, SLC1, LPT1, CORT_0A09980, SCT1, DAK2, RHR2, GUT1

Subsystem: Glycerolipid metabolism